FMN biosynthesis in Paenibacillus oryzae

Class: Cofactor biosynthesis. Proteins placed by automatic annotation (unreviewed entries).

Sub-pathway: FMN from riboflavin (ATP route)
Step 1 of 1: riboflavin kinase (EC 2.7.1.26); FAD synthase (EC 2.7.7.2). Genes: A7K91_16440 (A0A1A5YMP7)
  riboflavin + ATP = FMN + ADP + H(+) [RHEA:14357]
  FMN + ATP + H(+) = FAD + diphosphate [RHEA:17237]
